One subsystem of Path2Models BMID000000140797, a genome-scale metabolic model of Brucella canis (strain ATCC 23365 / NCTC 10854): 1 reaction and 1 gene.
The model assigns no subsystems; reactions are grouped by the KEGG pathway of their KEGG reaction, so a group may be only a fragment of its pathway. Arrows are two-way because the pipeline did not curate directions.

1. R04257, EC 1.14.-.-
   piceatannol ⇌ trans-resveratrol  (intracellular)
   Genes: BCAN_RS11890

Subsystem: Stilbenoid, diarylheptanoid and gingerol biosynthesis